Organism: Sus scrofa

Inferred computationally, by protein orthology, from the curated human pathway; names of forms and residue numbers follow that pathway's proteins.

Steps in order:

Reaction 1: activated human TAK1 phosphorylates MKK3/MKK6
Equation: MKK3, MKK6 + 2 ATP → 2 ADP + p-S218,T222-MAP2K3, p-S207,T211-MAP2K6
Compartment: cytosol
Catalyst: Activated TAK complexes, protein serine/threonine kinase activity (active unit: p-T184,T187-MAP3K7) (EC 2.7.11.-)
Where:
  MKK3, MKK6 = any of MAP2K3, MAP2K6
  p-S218,T222-MAP2K3, p-S207,T211-MAP2K6 = any of p-S218,T222-MAP2K3, p-S207,T211-MAP2K6
  p-S218,T222-MAP2K3: with O-phospho-L-serine at 218, O-phospho-L-threonine at 222
  p-S207,T211-MAP2K6: with O-phospho-L-serine at 207, O-phospho-L-threonine at 211
  Activated TAK complexes = any of hp-IRAK1:K63polyUboligo-TRAF6:Activated TAK1 complex, PAMP:NOD oligomer:K63-polyUb-RIP2:NEMO:activated TAK1 complex, K63pUb-TRAF6:TAB1:TAB2,TAB3:free pUb:p-T-TAK1, p-IRAK2:K63-linked pUb oligo-TRAF6:free K63-linked pUb:p-TAK1complex
  hp-IRAK1:K63polyUboligo-TRAF6:Activated TAK1 complex = complex of hp-IRAK1:3xK63-polyUb-TRAF6:3xUBE2N:UBE2V1, TAK1 complex
  hp-IRAK1:3xK63-polyUb-TRAF6:3xUBE2N:UBE2V1 = complex of hp-IRAK1:K63polyUb-TRAF6, 3 UBE2N:UBE2V1, 2 K63polyUb-TRAF6
  hp-IRAK1:K63polyUb-TRAF6 = complex of p-2S,S376,T,T209,T387-IRAK1, K63polyUb-TRAF6
  p-2S,S376,T,T209,T387-IRAK1: with O-phospho-L-threonine at 387, O-phospho-L-serine at 376, O-phospho-L-threonine at 209, 2 x O-phospho-L-serine, O-phospho-L-threonine
  K63polyUb-TRAF6: with ubiquitinylated lysine at 124
  UBE2N:UBE2V1 = complex of UBE2N, UBE2V1
  TAK1 complex = complex of TAB1, MAP3K7, TAB2,TAB3
  TAB2,TAB3 = any of TAB2, TAB3
  PAMP:NOD oligomer:K63-polyUb-RIP2:NEMO:activated TAK1 complex = complex of TAK1 complex, PAMP:NOD oligomer:K63-polyUb-RIP2:NEMO
  PAMP:NOD oligomer:K63-polyUb-RIP2:NEMO = complex of IKBKG, PAMP:NOD oligomer:K63-Ub-RIP2
  PAMP:NOD oligomer:K63-Ub-RIP2 = complex of Ghost homologue of PAMP:NOD oligomer, 6 Ub-209-RIPK2
  Ub-209-RIPK2: with ubiquitinylated lysine at 209
  K63pUb-TRAF6:TAB1:TAB2,TAB3:free pUb:p-T-TAK1 = complex of 2 p-T184,T187-MAP3K7, 2 TAB1, 2 K63polyUb, 2 TAB2,TAB3, K63polyUb-TRAF6
  p-T184,T187-MAP3K7: with O-phospho-L-threonine at 184, O-phospho-L-threonine at 187
  p-IRAK2:K63-linked pUb oligo-TRAF6:free K63-linked pUb:p-TAK1complex = complex of 3 p-T184,T187-MAP3K7, 3 K63polyUb, p-IRAK2:K63-linked pUb oligo-TRAF6
  p-IRAK2:K63-linked pUb oligo-TRAF6 = complex of p-IRAK2, 3 K63polyUb-TRAF6
  p-IRAK2: with phosphorylated residue
References, PMID: 15837794, 8622669, 8533096, 16186825
Follows, from another pathway: Auto phosphorylation of TAK1 bound to p-IRAK2:pUb oligo-TRAF6: free K63 pUb:TAB1:TAB2/TAB3; Activation of TAK1 complex bound to activated TLR4 complex
Next: step 2

Reaction 2: Phosphorylated MKK3/MKK6 migrates to nucleus
Equation: p-S218,T222-MAP2K3, p-S207,T211-MAP2K6 [cytosol] → p-S189,T193-MAP2K3, p-S207,T211-MAP2K6 [nucleoplasm]
Where:
  p-S189,T193-MAP2K3, p-S207,T211-MAP2K6 = any of p-S218,T222-MAP2K3, p-S207,T211-MAP2K6
References, PMID: 7535770, 9768359
Follows, from another pathway: MAP3K5 phosphorylates MKK3 and MKK6
Next: step 3
Leads on, in another pathway, to: MAP2K6 phosphorylates PIP4K2B; Activated human MKK3/MKK6 phosphorylates p38 MAPK complexed with MAPKAPK5

Reaction 3: Activated human MKK3/MKK6 phosphorylates p38 MAPK complexed with MAPKAPK2 or MAPKAPK3
Equation: 2 ATP + p38 MAPK:MAPKAPK2,3 → p-p38 MAPK: MAPKAPK2,3 + 2 ADP
Compartment: nucleoplasm
Catalyst: p-S189,T193-MAP2K3, p-S207,T211-MAP2K6, MAP kinase kinase activity (EC 2.7.12.2)
Where:
  p38 MAPK:MAPKAPK2,3 = complex of MAPK14,MAPK11, MAPKAP2,3
  MAPK14,MAPK11 = any of MAPK11, MAPK14
  MAPKAP2,3 = any of MAPKAPK2, MAPKAPK3
  p-p38 MAPK: MAPKAPK2,3 = complex of p-MAPK11/p-MAPK14, MAPKAP2,3
  p-MAPK11/p-MAPK14 = any of p-T180,Y182-MAPK11, p-T180,Y182-MAPK14
  p-T180,Y182-MAPK11: with O-phospho-L-threonine at 180, O4'-phospho-L-tyrosine at 182
  p-T180,Y182-MAPK14: with O-phospho-L-threonine at 180, O4'-phospho-L-tyrosine at 182
References, PMID: 8622669, 7535770
Next: step 4
Leads on, in another pathway, to: Phosphorylated MAPKs phosphorylate ATF-2

Reaction 4: Active p38 MAPK phosphorylates MAPKAPK2 or 3
Equation: p-p38 MAPK: MAPKAPK2,3 + 3 ATP → 3 ADP + p-p38 MAPK:p-MAPKAPK2/3
Compartment: nucleoplasm
Catalyst: p-p38 MAPK: MAPKAPK2,3, protein serine/threonine kinase activity (active unit: p-MAPK11/p-MAPK14) (EC 2.7.11.-)
Where:
  p-p38 MAPK:p-MAPKAPK2/3 = complex of p-MAPK11/p-MAPK14, Active MAPKAP kinase
  Active MAPKAP kinase = any of p-T222,S272,T334-MAPKAPK2, p-S,2T-MAPKAPK3
  p-T222,S272,T334-MAPKAPK2: with O-phospho-L-threonine at 222, O-phospho-L-serine at 272, O-phospho-L-threonine at 334
  p-S,2T-MAPKAPK3: with 2 x O-phospho-L-threonine, O-phospho-L-serine
References, PMID: 8626550, 17255097, 12171911, 8846784, 8622688, 15287722, 17395714, 8774846
Next: step 5
Leads on, in another pathway, to: p-MAPKAPK3 phosphorylates BMI1

Reaction 5: Nuclear export of human p38 MAPK mediated by its substrate MAPKAPK2 or 3
Equation: p-p38 MAPK:p-MAPKAPK2/3 [nucleoplasm] → p-p38 MAPK: p-S272,T222,T334-MAPKAPK2, p-S,2T-MAPKAPK3 [cytosol]
Where:
  p-p38 MAPK: p-S272,T222,T334-MAPKAPK2, p-S,2T-MAPKAPK3 = complex of p-p38 MAPK alpha/beta, p-S272,T222,T334-MAPKAPK2, p-S,2T-MAPKAPK3
  p-p38 MAPK alpha/beta = any of p-T180,Y182-MAPK11, p-T180,Y182-MAPK14
  p-S272,T222,T334-MAPKAPK2, p-S,2T-MAPKAPK3 = any of p-S272,T222,T334-MAPKAPK2, p-S,2T-MAPKAPK3
  p-S272,T222,T334-MAPKAPK2: with O-phospho-L-threonine at 222, O-phospho-L-serine at 272, O-phospho-L-threonine at 334
References, PMID: 12171911, 9768359

Members (17): A0A5G2QZC6, IKBKG, IRAK1, IRAK2, MAP2K3, MAP2K6, MAP3K7, MAPK11, MAPK14, MAPKAPK2, MAPKAPK3, RIPK2, TAB1, TAB2, TAB3, TRAF6, UBE2V1

Name of the pathway: activated TAK1 mediates p38 MAPK activation
Reactome R-SSC-450302; GO: p38MAPK cascade (GO:0038066)

Part of: MAP kinase activation

References, PMID: 15837794, 26988982, 10878576, 8622669, 8533096